# Base excision repair - Streptomyces hawaiiensis
KEGG pathway shaw03410
Organism: Streptomyces hawaiiensis (Prokaryotes > Bacteria > Actinomycetota > Streptomyces)
The steps and any description are KEGG's general ones. This genome's genes are matched to them by orthology.
Only part of this genome's gene assignments is listed here.
Class: Genetic Information Processing > Replication and repair

Genes:
xth (CEB94_17320): exodeoxyribonuclease III [K01142; EC 3.1.11.2]
xth (CEB94_33875): exodeoxyribonuclease III [K01142; EC 3.1.11.2]
CEB94_26905: DNA-3-methyladenine glycosylase I [K01246; EC 3.2.2.20]
CEB94_28705: DNA ligase (NAD(+)) LigA [K01972; EC 6.5.1.2]
CEB94_23140: adenine glycosylase [K03575; EC 3.2.2.31]
nth (CEB94_22460): endonuclease III [K10773; EC 3.2.2.-, 4.2.99.18]
